Butanoate metabolism in Lachnospiraceae nov ERR2221278
Subsystem of AGORA2 Lachnospiraceae nov ERR2221278, a genome-scale metabolic model of Lachnospiraceae nov ERR2221278, version 2.01. It holds 4 reactions and 6 genes.
Reactions are grouped by the subsystem they have in other AGORA2 strains.

1. 4-Hydroxybutanoate:NAD+ oxidoreductase, EC 1.1.1.61
   4-Hydroxybutanoate + NAD+ <=> H+ + NADH + Succinic semialdehyde  (cytoplasm)
   Genes: ERR2221278.contigs.RAST.CDS.3439

2. acyl-CoA dehydrogenase (butanoyl-CoA), EC 1.3.8.1
   crotonoyl-CoA(4-) + H+ + NADH <=> Butanoyl-CoA + NAD+  (cytoplasm)
   Genes: ERR2221278.contigs.RAST.CDS.1687 or ERR2221278.contigs.RAST.CDS.5084 or ERR2221278.contigs.RAST.CDS.5086

3. Phosphate butyryltransferase (EC 2.3.1.19)
   Butanoyl-CoA + phosphate <=> Butanoyl phosphate + CoA  (cytoplasm)
   Genes: ERR2221278.contigs.RAST.CDS.2976

4. Butyrate kinase, reversible, EC 2.7.2.7
   ATP + Butyrate <=> ADP + Butanoyl phosphate  (cytoplasm)
   Genes: ERR2221278.contigs.RAST.CDS.2977